Organism: Spongiactinospora rosea. Proteins placed by automatic annotation (unreviewed entries).

Other members. Genes: aroQ (DP939_43980, A0A366LK33)

Pathway: prephenate biosynthesis (metabolic intermediate biosynthesis) in Spongiactinospora rosea.
